# T cell receptor signaling pathway - Pteropus vampyrus (large flying fox)
KEGG pathway pvp04660
Organism: Pteropus vampyrus (large flying fox) (Eukaryotes > Animals > Mammals > Chiroptera)
Genes are placed on KEGG's reference pathway by orthology. The organism may not use every step.
Class: Organismal Systems > Immune system

Activation of T lymphocytes is a key event for an efficient response of the immune system. It requires the involvement of the T-cell receptor (TCR) as well as costimulatory molecules such as CD28. Engagement of these receptors through the interaction with a foreign antigen associated with major histocompatibility complex molecules and CD28 counter-receptors B7.1/B7.2, respectively, results in a series of signaling cascades. These cascades comprise an array of protein-tyrosine kinases, phosphatases, GTP-binding proteins and adaptor proteins that regulate generic and specialised functions, leading to T-cell proliferation, cytokine production and differentiation into effector cells.

## Interactions and regulation (reference wiring, genes placed by orthology)
PTPRC activates LCK and FYN by dephosphorylation.
FYN activates LCK and 105306810 [ZAP70] by phosphorylation.
LCK activates 105306810 [ZAP70] by phosphorylation.
105306810 [ZAP70] binds CD247 and DLG1.
105306810 [ZAP70] activates MAPK14/MAPK13/105308283 [P38], LAT and LCP2 by phosphorylation.
CD247 binds FYN (phosphorylation).
DLG1 binds MAPK14/MAPK13/105308283 [P38].
MAPK14/MAPK13/105308283 [P38] indirectly activates NFATC2/NFATC1/NFATC3.
NFATC2/NFATC1/NFATC3 induces expression of IL2, IL4, IL5, IL10, IFNG, CSF2, TNF and CDK4.
LAT binds GRAP2.
GRAP2 binds LCP2.
CD4/CD8A/CD8B binds LCK.
CD3E binds FYN (phosphorylation).
CBLB inhibits LCK and FYN by ubiquitination.
CBLB inhibits 105306810 [ZAP70] by ubiquitination.
NCK1/NCK2/105298743 [NCK2] binds LCP2.
NCK1/NCK2/105298743 [NCK2] activates PAK1 group (PAK1, PAK2, PAK3, PAK4, PAK5, PAK6) by phosphorylation.
GRB2 binds LAT.
GRB2 activates SOS1/SOS2.
SOS1/SOS2 activates RASGRP1.
RASGRP1 activates HRAS/KRAS/NRAS.
HRAS/KRAS/NRAS acts indirectly on FOS/JUN.
HRAS/KRAS/NRAS activates RAF1.
RAF1 activates MAP2K1/MAP2K2 by phosphorylation.
MAP2K1/MAP2K2 activates MAPK1/MAPK3 by phosphorylation.
MAPK1/MAPK3 activates FOS/JUN by phosphorylation.
FOS/JUN induces expression of IL2, IL4, IL5, IL10, IFNG, CSF2, TNF and CDK4.
ITK/TEC binds LCP2.
ITK/TEC activates VAV3 group (VAV3, VAV1, VAV2, 105302942 [VAV]) and PLCG1 by phosphorylation.
VAV3 group binds LCP2.
VAV3 group activates CDC42/RHOA.
PLCG1 binds LCP2 and LAT.
PLCG1 is linked to 105308675 [PRKCQ] and RASGRP1 via Diacylglycerol.
PLCG1 activates D-myo-Inositol 1,4,5-trisphosphate.
105308675 [PRKCQ] activates MAP3K7.
105308675 [PRKCQ] activates CARD11 by phosphorylation.
MAP3K7 activates IKBKB by phosphorylation.
IKBKB phosphorylates NFKBIB/NFKBIA/NFKBIE.
NFKBIB/NFKBIA/NFKBIE dissociates from NFKB1/RELA.
NFKB1/RELA induces expression of IL2, IL4, IL5, IL10, IFNG, CSF2, TNF and CDK4.
Calcium cation activates PPP3CB group (PPP3CB, PPP3CA, PPP3CC, PPP3R1, PPP3R2).
PPP3CB group activates NFATC2/NFATC1/NFATC3 by dephosphorylation.
PTPN6/PTPN11/105309828 [PTPN11] binds PDCD1 and CTLA4.
PTPN6/PTPN11/105309828 [PTPN11] inhibits 105306810 [ZAP70], CD247 and PIK3CD group (PIK3CD, PIK3CA, PIK3CB, PIK3R2, PIK3R1, 105297140 [PIK3R1_2_3]) by dephosphorylation.
PDCD1 activates PPP2CA group (PPP2CA, PPP2CB, PPP2R1B, PPP2R1A, PPP2R2A, PPP2R2B, PPP2R2C, PPP2R3A, PPP2R3C, PPP2R3B, PPP2R5D, PPP2R5A, PPP2R5B, PPP2R5C, PPP2R5E).
PPP2CA group inhibits AKT3/AKT1/105300159 [AKT] by dephosphorylation.
AKT3/AKT1/105300159 [AKT] inhibits GSK3B by phosphorylation.
AKT3/AKT1/105300159 [AKT] activates MAP3K8 by phosphorylation.
MAP3K8 activates MAP3K14 by phosphorylation.
MAP3K14 activates the complex of IKBKB + IKBKG + CHUK by phosphorylation.
GSK3B inhibits NFATC2/NFATC1/NFATC3 by phosphorylation.
PIK3CD group is linked to AKT3/AKT1/105300159 [AKT] via Phosphatidylinositol-3,4,5-trisphosphate.
PIK3CD group is linked to PDPK1 (relation type not given).
PDPK1 activates AKT3/AKT1/105300159 [AKT] by phosphorylation.
BCL10 binds MAP3K7.
The complex of MALT1 + BCL10 + CARD11 activates IKBKG by ubiquitination.
MAP2K7 activates MAP3K7 and MAPK8/MAPK10/MAPK9 by phosphorylation.
MAPK8/MAPK10/MAPK9 activates FOS/JUN by phosphorylation.
ICOS activates CD40LG and PIK3CD group.
CD28 activates GRB2 and PIK3CD group.

## Genes
PPP2R5D (105288460): serine/threonine-protein phosphatase 2A 56 kDa regulatory subunit delta isoform isoform X1 [K11584]
NFKBIE (105288499): NF-kappa-B inhibitor epsilon [K05872]
RASGRP1 (105288616): RAS guanyl-releasing protein 1 [K04350]
PAK6 (105288780): serine/threonine-protein kinase PAK 6 [K05735; EC 2.7.11.1]
PPP3CB (105288852): serine/threonine-protein phosphatase 2B catalytic subunit beta isoform isoform X1 [K04348; EC 3.1.3.16]
MAPK8 (105288933): mitogen-activated protein kinase 8 isoform X1 [K04440; EC 2.7.11.24]
BCL10 (105289077): B-cell lymphoma/leukemia 10 isoform X2 [K07368]
PTPN11 (105289236): tyrosine-protein phosphatase non-receptor type 11 [K07293; EC 3.1.3.48]
MAPK1 (105289326): mitogen-activated protein kinase 1 isoform X2 [K04371; EC 2.7.11.24]
MAPK10 (105289628): mitogen-activated protein kinase 10 [K04440; EC 2.7.11.24]
ITK (105289957): tyrosine-protein kinase ITK/TSK [K07363; EC 2.7.10.2]
CDC42 (105290433): cell division control protein 42 homolog isoform X1 [K04393]
LCK (105290574): tyrosine-protein kinase Lck isoform X1 [K05856; EC 2.7.10.2]
PPP2R2A (105292175): serine/threonine-protein phosphatase 2A 55 kDa regulatory subunit B alpha isoform isoform X1 [K04354]
MALT1 (105292759): mucosa-associated lymphoid tissue lymphoma translocation protein 1 [K07369; EC 3.4.22.-]
SOS1 (105292949): son of sevenless homolog 1 isoform X1 [K03099]
NFKB1 (105293029): nuclear factor NF-kappa-B p105 subunit isoform X1 [K02580]
PPP3CA (105293031): serine/threonine-protein phosphatase 2B catalytic subunit alpha isoform isoform X1 [K04348; EC 3.1.3.16]
GRB2 (105293353): growth factor receptor-bound protein 2 isoform X1 [K04364]
CSF2 (105293539): granulocyte-macrophage colony-stimulating factor [K05427]
IL5 (105293547): interleukin-5 [K05428]
IL4 (105293550): interleukin-4 [K05430]
PPP2CA (105293570): serine/threonine-protein phosphatase 2A catalytic subunit alpha isoform isoform X1 [K04382; EC 3.1.3.16]
TEC (105293794): tyrosine-protein kinase Tec isoform X1 [K07364; EC 2.7.10.2]
KRAS (105294059): GTPase KRas isoform X2 [K07827]
CARD11 (105294602): caspase recruitment domain-containing protein 11 [K07367]
PPP2R5A (105295010): serine/threonine-protein phosphatase 2A 56 kDa regulatory subunit alpha isoform [K11584]
FYN (105295260): tyrosine-protein kinase Fyn [K05703; EC 2.7.10.2]
PPP2R1B (105295648): serine/threonine-protein phosphatase 2A 65 kDa regulatory subunit A beta isoform isoform X1 [K03456]
PPP3R1 (105295781): calcineurin subunit B type 1 [K06268]
PTPN6 (105295941): tyrosine-protein phosphatase non-receptor type 6 [K05697; EC 3.1.3.48]
CD4 (105295953): T-cell surface glycoprotein CD4 [K06454]
NFATC2 (105296040): nuclear factor of activated T-cells, cytoplasmic 2 isoform X1 [K17332]
PPP3R2 (105296266): calcineurin subunit B type 2 [K06268]
PLCG1 (105296521): 1-phosphatidylinositol 4,5-bisphosphate phosphodiesterase gamma-1 [K01116; EC 3.1.4.11]
PPP3CC (105296533): serine/threonine-protein phosphatase 2B catalytic subunit gamma isoform isoform X1 [K04348; EC 3.1.3.16]
NRAS (105296550): GTPase NRas isoform X1 [K07828]
PIK3R2 (105296605): phosphatidylinositol 3-kinase regulatory subunit beta [K02649]
PTPRC (105296931): receptor-type tyrosine-protein phosphatase C [K06478; EC 3.1.3.48]
MAP3K7 (105297002): mitogen-activated protein kinase kinase kinase 7 [K04427; EC 2.7.11.25]
PPP2R2B (105297060): serine/threonine-protein phosphatase 2A 55 kDa regulatory subunit B beta isoform [K04354]
105297140: phosphatidylinositol 3-kinase regulatory subunit gamma isoform X1 [K02649]
PAK1 (105297614): serine/threonine-protein kinase PAK 1 [K04409; EC 2.7.11.1]
PPP2R5B (105297866): serine/threonine-protein phosphatase 2A 56 kDa regulatory subunit beta isoform [K11584]
RELA (105297999): transcription factor p65 [K04735]
GRAP2 (105298067): GRB2-related adapter protein 2 [K07366]
VAV3 (105298133): guanine nucleotide exchange factor VAV3 [K05730]
MAP3K8 (105298317): mitogen-activated protein kinase kinase kinase 8 [K04415; EC 2.7.11.25]
ICOS (105298420): inducible T-cell costimulator [K06713]
CTLA4 (105298421): cytotoxic T-lymphocyte protein 4 isoform X1 [K06538]
CD28 (105298423): T-cell-specific surface glycoprotein CD28 isoform X1 [K06470]
AKT3 (105298702): RAC-gamma serine/threonine-protein kinase isoform X1 [K04456; EC 2.7.11.1]
105298743: NCK adaptor protein 2 [K19862]
NCK2 (105298753): cytoplasmic protein NCK2 [K19862]
RAF1 (105299021): RAF proto-oncogene serine/threonine-protein kinase isoform X1 [K04366; EC 2.7.11.1]
FOS (105299213): proto-oncogene c-Fos [K04379]
PPP2R5C (105299291): LOW QUALITY PROTEIN: serine/threonine-protein phosphatase 2A 56 kDa regulatory subunit gamma isoform [K11584]
LCP2 (105299314): lymphocyte cytosolic protein 2 [K07361]
PIK3R1 (105299371): phosphatidylinositol 3-kinase regulatory subunit alpha isoform X3 [K02649]
PAK5 (105299451): serine/threonine-protein kinase PAK 5 [K05736; EC 2.7.11.1]
PPP2CB (105299964): serine/threonine-protein phosphatase 2A catalytic subunit beta isoform [K04382; EC 3.1.3.16]
MAPK9 (105299978): mitogen-activated protein kinase 9 isoform X1 [K04440; EC 2.7.11.24]
105300159: RAC-beta serine/threonine-protein kinase isoform X2 [K04456; EC 2.7.11.1]
PAK4 (105300174): serine/threonine-protein kinase PAK 4 isoform X1 [K05734; EC 2.7.11.1]
NFKBIB (105300180): NF-kappa-B inhibitor beta [K02581]
PPP2R3A (105300821): serine/threonine-protein phosphatase 2A regulatory subunit B'' subunit alpha isoform X1 [K11583]
NCK1 (105300826): cytoplasmic protein NCK1 [K07365]
IKBKB (105301022): inhibitor of nuclear factor kappa-B kinase subunit beta [K07209; EC 2.7.11.10]
MAPK14 (105301035): mitogen-activated protein kinase 14 isoform X1 [K04441; EC 2.7.11.24]
MAPK13 (105301036): mitogen-activated protein kinase 13 [K04441; EC 2.7.11.24]
VAV1 (105301110): proto-oncogene vav [K05730]
IFNG (105301262): interferon gamma [K04687]
GSK3B (105301304): glycogen synthase kinase-3 beta isoform X1 [K03083; EC 2.7.11.26]
CD247 (105301511): T-cell surface glycoprotein CD3 zeta chain [K06453]
PAK3 (105301596): serine/threonine-protein kinase PAK 3 [K05733; EC 2.7.11.1]
IL2 (105302208): interleukin-2 [K05429]
CD8A (105302299): T-cell surface glycoprotein CD8 alpha chain [K06458]
CD8B (105302300): T-cell surface glycoprotein CD8 beta chain [K06459]
RHOA (105302383): transforming protein RhoA [K04513]
IKBKG (105302532): NF-kappa-B essential modulator [K07210]
105302942: guanine nucleotide exchange factor VAV [K05730]
PDCD1 (105302966): programmed cell death protein 1 isoform X1 [K06744]
NFATC1 (105303020): nuclear factor of activated T-cells, cytoplasmic 1 [K04446]
PDPK1 (105303144): 3-phosphoinositide-dependent protein kinase 1 [K06276; EC 2.7.11.1]
NFKBIA (105303182): NF-kappa-B inhibitor alpha [K04734]
PPP2R3C (105303199): serine/threonine-protein phosphatase 2A regulatory subunit B'' subunit gamma [K11583]
JUN (105303436): transcription factor AP-1 [K04448]
MAP3K14 (105303461): mitogen-activated protein kinase kinase kinase 14 [K04466; EC 2.7.11.25]
AKT1 (105303899): RAC-alpha serine/threonine-protein kinase [K04456; EC 2.7.11.1]
PPP2R2C (105304489): protein phosphatase 2, regulatory subunit B, gamma [K04354]
MAPK3 (105304566): mitogen-activated protein kinase 3 isoform X1 [K04371; EC 2.7.11.24]
LAT (105304587): linker for activation of T-cells family member 1 [K07362]
CHUK (105304619): inhibitor of nuclear factor kappa-B kinase subunit alpha isoform X1 [K04467; EC 2.7.11.10]
TNF (105305325): tumor necrosis factor [K03156]
NFATC3 (105305747): nuclear factor of activated T-cells, cytoplasmic 3 isoform X1 [K17333]
HRAS (105305933): GTPase HRas isoform X1 [K02833]
DLG1 (105306273): disks large homolog 1 isoform X1 [K12076]
PPP2R1A (105306596): serine/threonine-protein phosphatase 2A 65 kDa regulatory subunit A alpha isoform isoform X1 [K03456]
MAP2K2 (105306744): dual specificity mitogen-activated protein kinase kinase 2 [K04369; EC 2.7.12.2]
105306810: tyrosine-protein kinase ZAP-70 [K07360; EC 2.7.10.2]
CD40LG (105307045): CD40 ligand [K03161]
PIK3CD (105307215): phosphatidylinositol 4,5-bisphosphate 3-kinase catalytic subunit delta isoform isoform X1 [K00922; EC 2.7.1.153]
CDK4 (105307393): cyclin-dependent kinase 4 isoform X2 [K02089; EC 2.7.11.22]
PIK3CA (105307575): phosphatidylinositol 4,5-bisphosphate 3-kinase catalytic subunit alpha isoform [K00922; EC 2.7.1.153]
MAP2K7 (105307700): dual specificity mitogen-activated protein kinase kinase 7 [K04431; EC 2.7.12.2]
VAV2 (105308212): guanine nucleotide exchange factor VAV2 [K05730]
105308283: mitogen-activated protein kinase 11 isoform X2 [K04441; EC 2.7.11.24]
PPP2R5E (105308612): serine/threonine-protein phosphatase 2A 56 kDa regulatory subunit epsilon isoform [K11584]
105308675: protein kinase C theta type-like [K18052; EC 2.7.11.13]
IL10 (105308926): interleukin-10 [K05443]
PIK3CB (105308956): phosphatidylinositol 4,5-bisphosphate 3-kinase catalytic subunit beta isoform isoform X2 [K00922; EC 2.7.1.153]
CD3E (105309263): T-cell surface glycoprotein CD3 epsilon chain [K06451]
SOS2 (105309535): son of sevenless homolog 2 [K03099]
PPP2R3B (105309591): serine/threonine-protein phosphatase 2A regulatory subunit B'' subunit beta isoform X2 [K11583]
MAP2K1 (105309827): dual specificity mitogen-activated protein kinase kinase 1 isoform X1 [K04368; EC 2.7.12.2]
105309828: tyrosine-protein phosphatase non-receptor type 11-like [K07293; EC 3.1.3.48]
CBLB (105309876): E3 ubiquitin-protein ligase CBL-B isoform X1 [K22517; EC 2.3.2.27]
PAK2 (105310172): serine/threonine-protein kinase PAK 2 [K04410; EC 2.7.11.1]
CD3D (105310192): T-cell surface glycoprotein CD3 delta chain [K06450]
CD3G (105310193): T-cell surface glycoprotein CD3 gamma chain [K06452]

## Compounds on the reference map, across all species
Calcium cation; Diacylglycerol; D-myo-Inositol 1,4,5-trisphosphate; Phosphatidylinositol-3,4,5-trisphosphate

## Related pathways
MAPK signaling pathway; Calcium signaling pathway; NF-kappa B signaling pathway; Ubiquitin mediated proteolysis; PI3K-Akt signaling pathway; Cell adhesion molecule (CAM) interaction; Regulation of actin cytoskeleton
